L-asparagine biosynthesis in Pseudoalteromonas rubra

Class: Amino-acid biosynthesis. Proteins placed by automatic annotation (unreviewed entries).

Sub-pathway: L-asparagine from L-aspartate (ammonia route)
Step 1 of 1: aspartate--ammonia ligase (EC 6.3.1.1). Genes: asnA (TW77_17295, A0A0F4QI81)
  L-aspartate + NH4(+) + ATP = L-asparagine + AMP + diphosphate + H(+) [RHEA:11372]
